Organism: Halomonas shengliensis. Proteins placed by automatic annotation (unreviewed entries).

Sub-pathway: glycolate from 2-phosphoglycolate
Step 1 of 1: phosphoglycolate phosphatase (EC 3.1.3.18). Genes: SAMN04487957_104317 (A0A1H0HU33)
  2-phosphoglycolate + H2O = glycolate + phosphate [RHEA:14369]

Pathway: glycolate biosynthesis (organic acid metabolism) in Halomonas shengliensis.
